# Lsm1
Organism: Mus musculus (translated from human by orthology)
Evidence: text mining, prediction, high-throughput screens or automatic expansion of pathway diagrams; not curated as such by hand
Identifier: Q8VC85
Protein name: U6 snRNA-associated Sm-like protein LSm1

Text-mined or predicted regulation:
- Transcription factors without a cited paper, each regulates transcription of Lsm1: Cebpa, Ctcf, Hnf4a, Stat1 [PAZAR, DoRothEA confidence D]; Myc [RegNetwork, TRED, DoRothEA confidence D]